MapMan bin: Redox homeostasis > tocopherol biosynthesis > MPBQ-methyltransferase (VTE3)
Species: Selaginella moellendorffii
Database: MapMan bin assignment (PLAZA 5.0)
Identifier: 10.6.4
Parent bin: Redox homeostasis > tocopherol biosynthesis

Genes assigned to this bin (1):
- SMO356G0534
